Organism: Pontibacter actiniarum. Proteins placed by automatic annotation (unreviewed entries).

Sub-pathway: D-glyceraldehyde 3-phosphate and glycerone phosphate from D-glucose
Step 2 of 4: glucose-6-phosphate isomerase (EC 5.3.1.9). Genes: pgi (CA264_07470, A0A1X9YR19)
  alpha-D-glucose 6-phosphate = beta-D-fructose 6-phosphate [RHEA:11816]
Step 3 of 4: 6-phosphofructokinase (EC 2.7.1.11). Genes: pfkA (CA264_12055, A0A1X9YTB7)
  beta-D-fructose 6-phosphate + ATP = beta-D-fructose 1,6-bisphosphate + ADP + H(+) [RHEA:16109]
Step 4 of 4: fructose-bisphosphate aldolase (EC 4.1.2.13). Genes: CA264_07440 (A0A1X9YQX6)
  beta-D-fructose 1,6-bisphosphate = D-glyceraldehyde 3-phosphate + dihydroxyacetone phosphate [RHEA:14729]

Sub-pathway: D-glyceraldehyde 3-phosphate from glycerone phosphate
Step 1 of 1: triose-phosphate isomerase (EC 5.3.1.1). Genes: tpiA (CA264_14890, A0A1X9YUQ3)
  D-glyceraldehyde 3-phosphate = dihydroxyacetone phosphate [RHEA:18585]

Sub-pathway: pyruvate from D-glyceraldehyde 3-phosphate
Step 2 of 5: phosphoglycerate kinase (EC 2.7.2.3). Genes: pgk (CA264_09360, A0A1X9YRY7)
  (2R)-3-phosphoglycerate + ATP = (2R)-3-phospho-glyceroyl phosphate + ADP [RHEA:14801]
Step 3 of 5: phosphoglycerate mutase (2,3-diphosphoglycerate-dependent) (EC 5.4.2.11); phosphoglycerate mutase (2,3-diphosphoglycerate-independent) (EC 5.4.2.12). Genes: gpmI (CA264_16950, A0A1X9YVS1)
  (2R)-2-phosphoglycerate = (2R)-3-phosphoglycerate [RHEA:15901]
Step 4 of 5: phosphopyruvate hydratase (EC 4.2.1.11). Genes: eno (CA264_19495, A0A1X9YXC9)
  (2R)-2-phosphoglycerate = phosphoenolpyruvate + H2O [RHEA:10164]
Step 5 of 5: pyruvate kinase (EC 2.7.1.40). Genes: CA264_00725 (A0A1X9YMI9)
  pyruvate + ATP = phosphoenolpyruvate + ADP + H(+) [RHEA:18157]

Not placed at a step:
Other members. Genes: CA264_13815 (A0A1X9YU60)

Pathway: glycolysis (carbohydrate degradation) in Pontibacter actiniarum.
